A KEGG organism pathway
Organism: Chromobacterium subtsugae (Prokaryotes > Bacteria > Betaproteobacteria > Chromobacterium)
Genes are placed on KEGG's reference pathway by orthology. The organism may not use every step.
Only part of this genome's gene assignments is listed here.

## Reaction sequence 1 (genes listed for only part of it)
(1) L-Glutamate => L-Glutamyl-tRNA(Glu). tRNA(Glu) + L-Glutamate + ATP <=> L-Glutamyl-tRNA(Glu) + Diphosphate + AMP (R05578, EC 6.1.1.17). Catalysed by glutamyl-tRNA synthetase: gltX (U6115_15280).
(2) L-Glutamyl-tRNA(Glu) => (S)-4-Amino-5-oxopentanoate. L-Glutamyl-tRNA(Glu) + NADPH + H+ <=> (S)-4-Amino-5-oxopentanoate + tRNA(Glu) + NADP+ (R04109, EC 1.2.1.70). Catalysed by glutamyl-tRNA reductase: hemA (U6115_00360).
(3) (S)-4-Amino-5-oxopentanoate => 5-Aminolevulinate. Reaction R02272.
(4) 5-Aminolevulinate => Porphobilinogen. 2 5-Aminolevulinate <=> Porphobilinogen + 2 H2O (R00036, EC 4.2.1.24). Catalysed by porphobilinogen synthase: hemB (U6115_16615).
(5) Porphobilinogen => Hydroxymethylbilane. 4 Porphobilinogen + H2O <=> Hydroxymethylbilane + 4 Ammonia (R00084, EC 2.5.1.61). Catalysed by hydroxymethylbilane synthase: hemC (U6115_00900).
(6) Hydroxymethylbilane => Uroporphyrinogen III. Reaction R03165.
(7) Uroporphyrinogen III => Coproporphyrinogen III. Uroporphyrinogen III <=> Coproporphyrinogen III + 4 CO2 (R03197, EC 4.1.1.37). Catalysed by uroporphyrinogen decarboxylase: hemE (U6115_19005).
(8) Coproporphyrinogen III => Protoporphyrinogen IX. Coproporphyrinogen III + Oxygen <=> Protoporphyrinogen IX + 2 CO2 + 2 H2O (R03220, EC 1.3.3.3). Catalysed by coproporphyrinogen III oxidase: hemF (U6115_03585). Alternatively: Coproporphyrinogen III + 2 S-Adenosyl-L-methionine <=> Protoporphyrinogen IX + 2 CO2 + 2 L-Methionine + 2 5'-Deoxyadenosine (R06895, EC 1.3.98.3). Catalysed by oxygen-independent coproporphyrinogen III oxidase: hemN (U6115_06140).
(9) Protoporphyrinogen IX => Protoporphyrin. Protoporphyrinogen IX + 3 Oxygen <=> Protoporphyrin + 3 Hydrogen peroxide (R03222, EC 1.3.3.4). Catalysed by protoporphyrinogen/coproporphyrinogen III oxidase: hemG (U6115_16590).
(10) Protoporphyrin => Heme. Protoporphyrin + Fe2+ <=> Heme + 2 H+ (R00310, EC 4.98.1.1). Catalysed by protoporphyrin/coproporphyrin ferrochelatase: hemH (U6115_13330).

## Reaction sequence 2 (genes listed for only part of it)
(1) Cob(II)yrinate a,c diamide => Adenosyl cobyrinate a,c diamide. 2 ATP + 2 Cob(II)yrinate a,c diamide + [Reduced NADPH---hemoprotein reductase] <=> 2 Triphosphate + 2 Adenosyl cobyrinate a,c diamide + [Oxidized NADPH---hemoprotein reductase] (R12184, EC 2.5.1.17). Catalysed by cob(I)alamin adenosyltransferase: cobO (U6115_17190).
(2) Adenosyl cobyrinate a,c diamide => Adenosyl cobyrinate hexaamide. Reaction R05225.
(3) Adenosyl cobyrinate hexaamide => Adenosyl cobinamide. ATP + Adenosyl cobyrinate hexaamide + (R)-1-Aminopropan-2-ol <=> ADP + Orthophosphate + Adenosyl cobinamide (R07302, EC 6.3.1.10). Catalysed by cobalamin biosynthesis protein CobC: cobD (U6115_17105).
(4) Adenosyl cobinamide => Adenosyl cobinamide phosphate. Adenosyl cobinamide + ATP <=> Adenosyl cobinamide phosphate + ADP (R05221, EC 2.7.1.156). Catalysed by adenosylcobinamide kinase / adenosylcobinamide-phosphate guanylyltransferase: cobU (U6115_02380). Alternatively: Adenosyl cobinamide + GTP <=> Adenosyl cobinamide phosphate + GDP (R06558, EC 2.7.1.156). Catalysed by adenosylcobinamide kinase / adenosylcobinamide-phosphate guanylyltransferase: cobU.
  Alternative to steps 3-4: Adenosyl cobyrinate hexaamide => Adenosyl cobinamide phosphate. Adenosyl cobyrinate hexaamide + D-1-Aminopropan-2-ol O-phosphate + ATP <=> Adenosyl cobinamide phosphate + ADP + Orthophosphate (R06529, EC 6.3.1.10). Catalysed by cobalamin biosynthesis protein CobC: cobD.
(5) Adenosyl cobinamide phosphate => Adenosine-GDP-cobinamide. Adenosyl cobinamide phosphate + GTP <=> Adenosine-GDP-cobinamide + Diphosphate (R05222, EC 2.7.7.62). Catalysed by adenosylcobinamide kinase / adenosylcobinamide-phosphate guanylyltransferase: cobU.
(6) New starting compound: Dimethylbenzimidazole => N1-(5-Phospho-alpha-D-ribosyl)-5,6-dimethylbenzimidazole. Nicotinate D-ribonucleotide + Dimethylbenzimidazole <=> Nicotinate + N1-(5-Phospho-alpha-D-ribosyl)-5,6-dimethylbenzimidazole + H+ (R04148, EC 2.4.2.21). Catalysed by nicotinate-nucleotide--dimethylbenzimidazole phosphoribosyltransferase: cobT (U6115_02370).
(7) N1-(5-Phospho-alpha-D-ribosyl)-5,6-dimethylbenzimidazole => alpha-Ribazole. Reaction R04594.
(8) Adenosine-GDP-cobinamide + alpha-Ribazole => Cobamide coenzyme. Cobamide coenzyme + GMP <=> Adenosine-GDP-cobinamide + alpha-Ribazole (R05223, EC 2.7.8.26). Catalysed by adenosylcobinamide-GDP ribazoletransferase: cobS (U6115_02360).

## Reaction sequence 3 (genes listed for only part of it)
(1) L-Glutamyl-tRNA(Glu) => (S)-4-Amino-5-oxopentanoate. Reaction R04109 (hemA), as in step 2 of reaction sequence 1.
(2) (S)-4-Amino-5-oxopentanoate => 5-Aminolevulinate. Reaction R02272.
(3) 5-Aminolevulinate => Porphobilinogen. Reaction R00036 (hemB), as in step 4 of reaction sequence 1.
(4) Porphobilinogen => Hydroxymethylbilane. Reaction R00084 (hemC), as in step 5 of reaction sequence 1.
(5) Hydroxymethylbilane => Uroporphyrinogen III. Reaction R03165.
(6) Uroporphyrinogen III => Precorrin 2. 2 S-Adenosyl-L-methionine + Uroporphyrinogen III <=> 2 S-Adenosyl-L-homocysteine + Precorrin 2 (R03194, EC 2.1.1.107). Catalysed by uroporphyrin-III C-methyltransferase / precorrin-2 dehydrogenase / sirohydrochlorin ferrochelatase: cysG (U6115_03845); uroporphyrin-III C-methyltransferase: cobA (U6115_17130).
(7) Precorrin 2 => Sirohydrochlorin. Precorrin 2 + NAD+ <=> Sirohydrochlorin + NADH + H+ (R03947, EC 1.3.1.76). Catalysed by uroporphyrin-III C-methyltransferase / precorrin-2 dehydrogenase / sirohydrochlorin ferrochelatase: cysG.
(8) Sirohydrochlorin => Siroheme. Siroheme + 2 H+ <=> Fe2+ + Sirohydrochlorin (R02864, EC 4.99.1.4). Catalysed by uroporphyrin-III C-methyltransferase / precorrin-2 dehydrogenase / sirohydrochlorin ferrochelatase: cysG.

## Reaction sequence 4 (genes listed for only part of it)
(1) L-Glutamyl-tRNA(Glu) => (S)-4-Amino-5-oxopentanoate. Reaction R04109 (hemA), as in step 2 of reaction sequence 1.
(2) (S)-4-Amino-5-oxopentanoate => 5-Aminolevulinate. Reaction R02272.
(3) 5-Aminolevulinate => Porphobilinogen. Reaction R00036 (hemB), as in step 4 of reaction sequence 1.
(4) Porphobilinogen => Hydroxymethylbilane. Reaction R00084 (hemC), as in step 5 of reaction sequence 1.
(5) Hydroxymethylbilane => Uroporphyrinogen III. Reaction R03165.
(6) Uroporphyrinogen III => Coproporphyrinogen III. Reaction R03197 (hemE), as in step 7 of reaction sequence 1.
(7) Coproporphyrinogen III => Coproporphyrin III. Coproporphyrinogen III + 3 Oxygen <=> Coproporphyrin III + 3 Hydrogen peroxide (R04178, EC 1.3.3.15). Catalysed by protoporphyrinogen/coproporphyrinogen III oxidase: hemG.
(8) Coproporphyrin III => Fe-coproporphyrin III. Fe-coproporphyrin III + 2 H+ <=> Coproporphyrin III + Fe2+ (R11329, EC 4.99.1.9). Catalysed by protoporphyrin/coproporphyrin ferrochelatase: hemH.
(9) Fe-coproporphyrin III => Heme. Reaction R11522.

## Further reactions
  Cobalt-sirohydrochlorin => Cobalt-factor III. Cobalt-sirohydrochlorin + S-Adenosyl-L-methionine <=> Cobalt-factor III + S-Adenosyl-L-homocysteine (R05808, EC 2.1.1.151). Catalysed by precorrin-2/cobalt-factor-2 C20-methyltransferase: cobI (U6115_17150).
  Cobalt-precorrin 4 => Cobalt-precorrin 5A. Cobalt-precorrin 4 + S-Adenosyl-L-methionine <=> Cobalt-precorrin 5A + S-Adenosyl-L-homocysteine (R05810, EC 2.1.1.271). Catalysed by precorrin-4/cobalt-precorrin-4 C11-methyltransferase: cobM (U6115_17155).
  Cobalt-precorrin 5B => Cobalt-precorrin 6. Cobalt-precorrin 5B + S-Adenosyl-L-methionine <=> Cobalt-precorrin 6 + S-Adenosyl-L-homocysteine (R07773, EC 2.1.1.195). Catalysed by cobalt-precorrin-5B (C1)-methyltransferase: cbiD (U6115_17145).
  Cobyrinate => Cob(II)yrinate a,c diamide. Cobyrinate + 2 L-Glutamine + 2 ATP + 2 H2O <=> Cob(II)yrinate a,c diamide + 2 L-Glutamate + 2 ADP + 2 Orthophosphate (R05815, EC 6.3.5.11). Catalysed by cobyrinic acid a,c-diamide synthase: U6115_17195.
  Precorrin 2 => Precorrin 3A. S-Adenosyl-L-methionine + Precorrin 2 <=> S-Adenosyl-L-homocysteine + Precorrin 3A + H+ (R03948, EC 2.1.1.130). Catalysed by precorrin-2/cobalt-factor-2 C20-methyltransferase: cobI.
  Precorrin 4 => Precorrin 5. S-Adenosyl-L-methionine + Precorrin 4 <=> S-Adenosyl-L-homocysteine + Precorrin 5 (R05181, EC 2.1.1.133). Catalysed by precorrin-4/cobalt-precorrin-4 C11-methyltransferase: cobM.
  Hydrogenobyrinate => Hydrogenobyrinate a,c diamide. Hydrogenobyrinate + 2 L-Glutamine + 2 ATP + 2 H2O <=> Hydrogenobyrinate a,c diamide + 2 Orthophosphate + 2 L-Glutamate + 2 ADP (R05224, EC 6.3.5.9). Catalysed by cobyrinic acid a,c-diamide synthase: U6115_17195.
  Hydrogenobyrinate a,c diamide => Cob(II)yrinate a,c diamide. Hydrogenobyrinate a,c diamide + Cobalt ion + ATP + H2O <=> Cob(II)yrinate a,c diamide + Orthophosphate + ADP + H+ (R05227, EC 6.6.1.2). Catalysed by cobaltochelatase CobN: U6115_17120.
  Cob(I)yrinate a,c diamide => Adenosyl cobyrinate a,c diamide. Cob(I)yrinate a,c diamide + ATP <=> Adenosyl cobyrinate a,c diamide + Triphosphate (R05220, EC 2.5.1.17). Catalysed by cob(I)alamin adenosyltransferase: cobO.
  Uroporphyrinogen I => Coproporphyrinogen I. Uroporphyrinogen I <=> Coproporphyrinogen I + 4 CO2 (R04972, EC 4.1.1.37). Catalysed by uroporphyrinogen decarboxylase: hemE.
  Fe2+ => Fe3+. Oxygen + 4 Fe2+ + 4 H+ <=> 4 Fe3+ + 2 H2O (R00078, EC 1.16.3.1). Catalysed by bacterioferritin: bfr (U6115_06580), bfr (U6115_07445).
  Cob(I)alamin => Cobamide coenzyme. ATP + Cob(I)alamin <=> Triphosphate + Cobamide coenzyme (R01492, EC 2.5.1.17). Catalysed by cob(I)alamin adenosyltransferase: cobO.
  Cobinamide => Adenosyl cobinamide. ATP + Cobinamide <=> Triphosphate + Adenosyl cobinamide (R07268, EC 2.5.1.17). Catalysed by cob(I)alamin adenosyltransferase: cobO.

Name of this pathway: Porphyrin metabolism - Chromobacterium subtsugae
KEGG pathway csut00860
Class: Metabolism > Metabolism of cofactors and vitamins

Porphyrins are a group of chemical compounds with the backbone ring structure consisting of four linked pyrrole units. Metal complexes of porphyrins, as well as those of corrinoids with the one-carbon shorter ring structure, play important biological roles. They include iron-containing heme, magnesium-containing chlorophyll, nickel-containing coenzyme F430 and cobalt-containing cobamide (such as vitamin B12 coenzyme) as shown in this map.

## Modules complete in this genome
  Heme biosynthesis, plants and bacteria, glutamate => heme (M00121)
  Cobalamin biosynthesis, cobyrinate a,c-diamide => cobalamin (M00122)
